MapMan bin: RNA biosynthesis > RNA polymerase III-dependent transcription > TFIIIc transcription factor complex
Species: Zostera marina
Database: MapMan bin assignment (PLAZA 5.0)
Identifier: 15.4.4
Parent bin: RNA biosynthesis > RNA polymerase III-dependent transcription
Child terms with annotated genes: RNA biosynthesis > RNA polymerase III-dependent transcription > TFIIIc transcription factor complex > component TFC1/Tau95 (2); RNA biosynthesis > RNA polymerase III-dependent transcription > TFIIIc transcription factor complex > component TFC2/YY1 (1); RNA biosynthesis > RNA polymerase III-dependent transcription > TFIIIc transcription factor complex > promotor-binding component TFC3 (1); RNA biosynthesis > RNA polymerase III-dependent transcription > TFIIIc transcription factor complex > component TFC4/Tau131 (5); RNA biosynthesis > RNA polymerase III-dependent transcription > TFIIIc transcription factor complex > component TFC7/Tau55 (1)

RNA biosynthesis > RNA polymerase III-dependent transcription > TFIIIc transcription factor complex > component TFC1/Tau95 (2):
- Zosma01g38740
- Zosma01g38730

RNA biosynthesis > RNA polymerase III-dependent transcription > TFIIIc transcription factor complex > component TFC2/YY1 (1):
Zosma05g16510

RNA biosynthesis > RNA polymerase III-dependent transcription > TFIIIc transcription factor complex > promotor-binding component TFC3 (1):
Zosma03g13330

RNA biosynthesis > RNA polymerase III-dependent transcription > TFIIIc transcription factor complex > component TFC4/Tau131 (5):
- Zosma02g13220
- Zosma06g13040
- Zosma160g00010
- Zosma19g00340
- Zosma297g00040

RNA biosynthesis > RNA polymerase III-dependent transcription > TFIIIc transcription factor complex > component TFC7/Tau55 (1):
Zosma01g05320
